A KEGG organism pathway
Organism: Bubalus bubalis (water buffalo) (Eukaryotes > Animals > Mammals > Artiodactyla)
The steps and any description are KEGG's general ones. This genome's genes are matched to them by orthology.

[Interactions and regulation (reference wiring, genes placed by orthology)]
Key: -> activation, -| inhibition, => induced expression, =| repressed expression, --- binding, -+- dissociation, ..> indirect effect, -/- lost interaction, ... state change.
RET/CCDC6/NCOA4 ..> KRAS/NRAS/112587129 [HRAS]
KRAS/NRAS/112587129 [HRAS] -> BRAF
BRAF -> MAP2K1/MAP2K2 (phosphorylation)
MAP2K1/MAP2K2 -> MAPK1/MAPK3 (phosphorylation)
NTRK1 group (NTRK1, TPM3, TPR, TFG, 102394237 [TPM3], 102400496 [TPM3], 112583857 [TPM3]) ..> KRAS/NRAS/112587129 [HRAS]
PAX8 --- RXRA/RXRB/RXRG
TP53 -/- CDKN1A; GADD45A/GADD45B/GADD45G; BAX; BAK1; DDB2; POLK
CTNNB1 -+- CDH1
CTNNB1 -> TCF7 group (TCF7, TCF7L1, TCF7L2, LEF1)
TCF7 group => MYC; CCND1

[Genes]
CTNNB1 (102396277): catenin beta-1 [K02105]
BAX (102400076): apoptosis regulator BAX isoform X1 [K02159]
TCF7 (102408996): transcription factor 7 isoform X2 [K02620]
112587129: GTPase HRas-like [K02833]
NTRK1 (102402551): high affinity nerve growth factor receptor isoform X2 [K03176; EC 2.7.10.1]
POLK (102395618): DNA polymerase kappa isoform X3 [K03511; EC 2.7.7.7]
BRAF (102401079): serine/threonine-protein kinase B-raf isoform X2 [K04365; EC 2.7.11.1]
MAP2K1 (102396842): dual specificity mitogen-activated protein kinase kinase 1 isoform X1 [K04368; EC 2.7.12.2]
MAP2K2 (102401744): dual specificity mitogen-activated protein kinase kinase 2 isoform X1 [K04369; EC 2.7.12.2]
MAPK1 (102396206): mitogen-activated protein kinase 1 isoform X1 [K04371; EC 2.7.11.24]
MAPK3 (102403296): mitogen-activated protein kinase 3 [K04371; EC 2.7.11.24]
MYC (102402664): myc proto-oncogene protein isoform X1 [K04377]
GADD45A (102401934): growth arrest and DNA damage-inducible protein GADD45 alpha [K04402]
GADD45B (102410115): growth arrest and DNA damage-inducible protein GADD45 beta [K04402]
GADD45G (102410587): growth arrest and DNA damage-inducible protein GADD45 gamma [K04402]
TP53 (102402069): cellular tumor antigen p53 isoform X1 [K04451]
TCF7L1 (102410081): transcription factor 7-like 1 isoform X2 [K04490]
TCF7L2 (102393101): transcription factor 7-like 2 isoform X10 [K04491]
LEF1 (102409520): lymphoid enhancer-binding factor 1 isoform X1 [K04492]
CCND1 (102411133): G1/S-specific cyclin-D1 [K04503]
RET (102404389): proto-oncogene tyrosine-protein kinase receptor Ret isoform X1 [K05126; EC 2.7.10.1]
CDH1 (102400153): cadherin-1 [K05689]
CDKN1A (102403077): cyclin-dependent kinase inhibitor 1 [K06625]
KRAS (102392995): GTPase KRas isoform X2 [K07827]
NRAS (102399487): GTPase NRas isoform X2 [K07828]
RXRA (102404333): retinoic acid receptor RXR-alpha isoform X1 [K08524]
RXRB (102408491): retinoic acid receptor RXR-beta isoform X1 [K08525]
RXRG (102401292): retinoic acid receptor RXR-gamma isoform X1 [K08526]
CCDC6 (102398780): coiled-coil domain-containing protein 6 [K09288]
NCOA4 (102396401): nuclear receptor coactivator 4 [K09289]
102394237: tropomyosin alpha-3 chain-like isoform X1 [K09290]
102400496: tropomyosin alpha-3 chain-like isoform X1 [K09290]
TPM3 (102401750): tropomyosin alpha-3 chain isoform X1 [K09290]
112583857: tropomyosin alpha-3 chain-like isoform X2 [K09290]
TPR (102394678): nucleoprotein TPR [K09291]
TFG (102399675): protein TFG [K09292]
PAX8 (102391536): paired box protein Pax-8 isoform X6 [K09293]
DDB2 (102390671): DNA damage-binding protein 2 isoform X4 [K10140]
BAK1 (102403948): bcl-2 homologous antagonist/killer [K14021]

This pathway is Thyroid cancer - Bubalus bubalis (water buffalo).
KEGG pathway bbub05216
Class: Human Diseases > Cancer: specific types
